suberin monomers biosynthesis

Organism: Brassica rapa FPsc
Source: Brapa_fpscCyc enzyme list, placed on PMN pathways by enzyme name (computationally predicted pathway/genome database)

Identifier: PWY-1121
Pathway class: Metabolic Clusters; Plant Cell Structures
Linked pathways: docosanoyl-CoA -> very long chain fatty acid biosynthesis II; palmitoyl-CoA -> palmitate biosynthesis II (bacteria and plants); oleoyl-CoA -> oleate biosynthesis I (plants); L-phenylalanine -> L-phenylalanine biosynthesis II
Evidence in the reference record: experimental
References: PMID 19525321

Summary (from the reference record of this pathway):
Suberin is a polymeric plant cell wall constituent mainly found in the epidermal tissues of underground plant parts. Suberin consists of two domains, a polyaromatic and a polyaliphatic domain. The polyaromatics are predominately located within the primary cell wall, and the polyaliphatics are located between the primary cell wall and the plasmalemma. The two domains are supposed to be cross-linked. The exact qualitative and quantitative composition of suberin monomers varies in different species. The major monomers found in the potato tuber polyaliphatics are ω-hydroxyacids (mainly 18-hydroxyoleate) and α,ω-diacids (mainly octadecenedioate). The monomers of the polyaromatics are hydroxycinnamic acids and derivatives. N-feruloyltyramine is a major aromatic monomer found in suberized potato tubers. In addition to the aromatics and aliphatics components, glycerol has been reported a major suberin component in potato. The role of glycerol is proposed to interlink aliphatic monomers, and possibly also to link polyaliphatics to polyaromatics, during suberin polymer assembly. The polymerization step of aromatic monomers has been shown to involve a peroxidase reaction. Note that the biosynthesis of suberin aliphatic monomers shares the same upstream reactions with cutin biosynthesis, and the biosynthesis of aromatics shares the same upstream reactions with lignin biosynthesis. Although both suberin and cutin contain aliphatic monomers, suberin differs from cutin by the chain length of aliphatic monomers, which can range from C16 to C32. The pathway depicted here represents the biosynthesis of the major suberin monomers, namely 18-hydroxyoleate, octadecenedioate, and N-feruloyltyramine, characterized in potato, as well as very long chain aliphatic monomers found in many plants.

Reaction steps:
1. L-phenylalanine => trans-cinnamate + ammonium (EC 4.3.1.25, 4.3.1.24; PHENYLALANINE-AMMONIA-LYASE-RXN)
   enzyme: phenylalanine ammonia-lyase, encoded by Brara.D00537, Brara.I03617, Brara.G01580, Brara.B00135, Brara.B00136, Brara.E00793, Brara.E03023, Brara.D01245, Brara.D02252
2. H+ + trans-cinnamate + dioxygen + NADPH => H2O + NADP+ + 4-coumarate (EC 1.14.13.11; TRANS-CINNAMATE-4-MONOOXYGENASE-RXN)
   enzyme: cinnamate 4-hydroxylase, encoded by Brara.D01819, Brara.C01560, Brara.C01561, Brara.E01283, Brara.D01820
3. H+ + 4-coumarate + NADPH + dioxygen => trans-caffeate + H2O + NADP+ (EC 1.14.14.96; RXN-1103)
   enzyme: 4-coumarte,NADPH:oxygen oxidoreductase (3-hydroxylating), encoded by Brara.D02493, Brara.E00193, Brara.C02206, Brara.J02349
4. trans-caffeate + coenzyme A + ATP => (E)-caffeoyl-CoA + AMP + diphosphate (EC 6.2.1.12; RXN-1126)
   no enzyme is linked to this step in the database
5. S-adenosyl-L-methionine + (E)-caffeoyl-CoA => H+ + feruloyl-CoA + S-adenosyl-L-homocysteine (EC 2.1.1.104; CAFFEOYL-COA-O-METHYLTRANSFERASE-RXN)
   enzyme: caffeoyl-CoA O-methyltransferase, encoded by Brara.K01138, Brara.I04283, Brara.H01233, Brara.H00762, Brara.H02089, Brara.G02754, Brara.B01753, Brara.B01755, Brara.K00964, Brara.A01617, Brara.A01616
6. S-adenosyl-L-methionine + trans-caffeate => H+ + ferulate + S-adenosyl-L-homocysteine (EC 2.1.1.68; RXN-1104)
   enzyme: caffeate O-methyltransferase, encoded by Brara.K00070, Brara.C01364, Brara.H00617, Brara.H00616, Brara.B01423, Brara.A01617, Brara.A01745, Brara.J00898, Brara.A01616, Brara.A01973, Brara.J00896
   follows step 3
7. ferulate + ATP + coenzyme A => feruloyl-CoA + AMP + diphosphate (EC 6.2.1.34; 6.2.1.34-RXN)
   no enzyme is linked to this step in the database
8. feruloyl-CoA + tyramine => H+ + N-feruloyltyramine + coenzyme A (EC 2.3.1.110; TYRAMINE-N-FERULOYLTRANSFERASE-RXN)
   no enzyme is linked to this step in the database
   follows step 5
9. oleoyl-CoA + H2O => H+ + oleate + coenzyme A (EC 3.1.2.2; RXN-9666)
   no enzyme is linked to this step in the database
10. oleate + dioxygen + a reduced [NADPH-hemoprotein reductase] => 18-hydroxyoleate + an oxidized [NADPH-hemoprotein reductase] + H2O (EC 1.14.14.80; RXN-16400)
   no enzyme is linked to this step in the database
11. 18-hydroxyoleate + NADP+ => 18-oxo-oleate + NADPH + H+ (EC 1.1.1; RXN-16416)
   enzyme: 18-hydroxyoleate dehydrogenase, encoded by Brara.I03848, Brara.C01456, Brara.G02337, Brara.H02650, Brara.B01520, Brara.C01458, Brara.B02049, Brara.B01521, Brara.C01457, Brara.J00753, Brara.I03849, Brara.I03850
12. 18-oxo-oleate + NADP+ + H2O => α,ω-9Z-octadecenedioate + NADPH + 2 H+ (EC 1.2.1; RXN-16417)
   no enzyme is linked to this step in the database
13. α,ω-9Z-octadecenedioate + coenzyme A + ATP => ω-carboxy-(9Z)-octadec-9-enoyl-CoA + diphosphate + AMP (EC 6.2.1.3; RXN-16418)
   no enzyme is linked to this step in the database
14. palmitoyl-CoA + H2O => H+ + palmitate + coenzyme A (EC 3.1.2.2; PALMITOYL-COA-HYDROLASE-RXN)
   enzyme: palmitoyl-CoA thioesterase, encoded by Brara.D01839, Brara.I00398, Brara.B02525, Brara.B02560, Brara.C02626, Brara.C02904, Brara.J00026
15. palmitate + dioxygen + a reduced [NADPH-hemoprotein reductase] => 16-hydroxypalmitate + an oxidized [NADPH-hemoprotein reductase] + H2O (EC 1.14.14.80; RXN-16398)
   no enzyme is linked to this step in the database
16. 16-hydroxypalmitate + coenzyme A + ATP => 16-hydroxypalmitoyl-CoA + diphosphate + AMP (EC 6.2.1.3; RXN-16389)
   no enzyme is linked to this step in the database
17. docosanoyl-CoA + NADPH + dioxygen + H+ => 22-hydroxy-docosanoyl-CoA + NADP+ + H2O (EC 1.14.13; RXN-12155)
   no enzyme is linked to this step in the database
18. 22-hydroxy-docosanoyl-CoA + NADP+ => 22-oxo-docosanoyl-CoA + NADPH + H+ (EC 1.1.1; RXN-12156)
   no enzyme is linked to this step in the database
19. 22-oxo-docosanoyl-CoA + NADP+ + H2O => 22-carboxy-docosanoyl-CoA + NADPH + 2 H+ (EC 1.2.1; RXN-12157)
   no enzyme is linked to this step in the database

Genes (57): Brara.D00537, Brara.I03617, Brara.G01580, Brara.B00135, Brara.B00136, Brara.E00793, Brara.E03023, Brara.D01245, Brara.D02252, Brara.D01819, Brara.C01560, Brara.C01561, Brara.E01283, Brara.D01820, Brara.D02493, Brara.E00193, Brara.C02206, Brara.J02349, Brara.K01138, Brara.I04283, Brara.H01233, Brara.H00762, Brara.H02089, Brara.G02754, Brara.B01753, Brara.B01755, Brara.K00964, Brara.A01617, Brara.A01616, Brara.K00070, Brara.C01364, Brara.H00617, Brara.H00616, Brara.B01423, Brara.A01745, Brara.J00898, Brara.A01973, Brara.J00896, Brara.I03848, Brara.C01456, Brara.G02337, Brara.H02650, Brara.B01520, Brara.C01458, Brara.B02049, Brara.B01521, Brara.C01457, Brara.J00753, Brara.I03849, Brara.I03850, Brara.D01839, Brara.I00398, Brara.B02525, Brara.B02560, Brara.C02626, Brara.C02904, Brara.J00026
